Regulon: Carubv10010374m.g targets (part 2 of 2)
Species: Capsella rubella
Database: PlantRegMap
Method: promoter motif matches that lie in conserved elements or pass the FunTFBS conservation filter

Targets with a motif in a conserved element, continued:
Carubv10009904m.g, Carubv10009946m.g, Carubv10009971m.g, Carubv10009977m.g, Carubv10009986m.g, Carubv10010006m.g, Carubv10010016m.g, Carubv10010045m.g, Carubv10010073m.g, Carubv10010081m.g, Carubv10010099m.g, Carubv10010133m.g, Carubv10010138m.g, Carubv10010178m.g, Carubv10010188m.g, Carubv10010213m.g, Carubv10010222m.g, Carubv10010304m.g, Carubv10010331m.g, Carubv10010339m.g, Carubv10010349m.g, Carubv10010364m.g, Carubv10010366m.g, Carubv10010371m.g, Carubv10010378m.g,
Carubv10010380m.g, Carubv10010389m.g, Carubv10010412m.g, Carubv10010418m.g, Carubv10010421m.g, Carubv10010564m.g, Carubv10010595m.g, Carubv10010597m.g, Carubv10010681m.g, Carubv10010750m.g, Carubv10010850m.g, Carubv10010871m.g, Carubv10010893m.g, Carubv10010916m.g, Carubv10010935m.g, Carubv10010937m.g, Carubv10010948m.g, Carubv10010950m.g, Carubv10010989m.g, Carubv10011002m.g, Carubv10011014m.g, Carubv10011024m.g, Carubv10011025m.g, Carubv10011035m.g, Carubv10011039m.g,
Carubv10011044m.g, Carubv10011052m.g, Carubv10011056m.g, Carubv10011098m.g, Carubv10011121m.g, Carubv10011125m.g, Carubv10011195m.g, Carubv10011206m.g, Carubv10011256m.g, Carubv10011343m.g, Carubv10011360m.g, Carubv10011408m.g, Carubv10011417m.g, Carubv10011423m.g, Carubv10011439m.g, Carubv10011449m.g, Carubv10011468m.g, Carubv10011477m.g, Carubv10011482m.g, Carubv10011558m.g, Carubv10011574m.g, Carubv10011586m.g, Carubv10011609m.g, Carubv10011615m.g, Carubv10011640m.g,
Carubv10011657m.g, Carubv10011666m.g, Carubv10011719m.g, Carubv10011781m.g, Carubv10011791m.g, Carubv10011796m.g, Carubv10011814m.g, Carubv10011816m.g, Carubv10011837m.g, Carubv10011849m.g, Carubv10011865m.g, Carubv10011870m.g, Carubv10011874m.g, Carubv10011895m.g, Carubv10011901m.g, Carubv10011926m.g, Carubv10011929m.g, Carubv10011939m.g, Carubv10011947m.g, Carubv10011986m.g, Carubv10011992m.g, Carubv10011993m.g, Carubv10011995m.g, Carubv10012007m.g, Carubv10012008m.g,
Carubv10012022m.g, Carubv10012042m.g, Carubv10012057m.g, Carubv10012111m.g, Carubv10012145m.g, Carubv10012159m.g, Carubv10012164m.g, Carubv10012207m.g, Carubv10012213m.g, Carubv10012263m.g, Carubv10012273m.g, Carubv10012275m.g, Carubv10012280m.g, Carubv10012312m.g, Carubv10012327m.g, Carubv10012334m.g, Carubv10012343m.g, Carubv10012349m.g, Carubv10012365m.g, Carubv10012377m.g, Carubv10012387m.g, Carubv10012395m.g, Carubv10012422m.g, Carubv10012446m.g, Carubv10012447m.g,
Carubv10012466m.g, Carubv10012492m.g, Carubv10012493m.g, Carubv10012498m.g, Carubv10012506m.g, Carubv10012520m.g, Carubv10012555m.g, Carubv10012556m.g, Carubv10012564m.g, Carubv10012587m.g, Carubv10012598m.g, Carubv10012602m.g, Carubv10012606m.g, Carubv10012611m.g, Carubv10012660m.g, Carubv10012664m.g, Carubv10012679m.g, Carubv10012687m.g, Carubv10012726m.g, Carubv10012728m.g, Carubv10012755m.g, Carubv10012758m.g, Carubv10012760m.g, Carubv10012836m.g, Carubv10012837m.g,
Carubv10012856m.g, Carubv10012874m.g, Carubv10012910m.g, Carubv10012916m.g, Carubv10012922m.g, Carubv10012929m.g, Carubv10012952m.g, Carubv10013035m.g, Carubv10013038m.g, Carubv10013082m.g, Carubv10013102m.g, Carubv10013156m.g, Carubv10013163m.g, Carubv10013192m.g, Carubv10013210m.g, Carubv10013220m.g, Carubv10013222m.g, Carubv10013230m.g, Carubv10013231m.g, Carubv10013336m.g, Carubv10013374m.g, Carubv10013404m.g, Carubv10013421m.g, Carubv10013491m.g, Carubv10013497m.g,
Carubv10013527m.g, Carubv10013599m.g, Carubv10013625m.g, Carubv10013663m.g, Carubv10013674m.g, Carubv10013780m.g, Carubv10013783m.g, Carubv10013804m.g, Carubv10013852m.g, Carubv10013856m.g, Carubv10013897m.g, Carubv10013899m.g, Carubv10013913m.g, Carubv10013969m.g, Carubv10014007m.g, Carubv10014076m.g, Carubv10014115m.g, Carubv10014123m.g, Carubv10014157m.g, Carubv10014186m.g, Carubv10014219m.g, Carubv10014227m.g, Carubv10014236m.g, Carubv10014258m.g, Carubv10014282m.g,
Carubv10014290m.g, Carubv10014313m.g, Carubv10014320m.g, Carubv10014332m.g, Carubv10014334m.g, Carubv10014337m.g, Carubv10014356m.g, Carubv10014383m.g, Carubv10014393m.g, Carubv10014418m.g, Carubv10014438m.g, Carubv10014494m.g, Carubv10014499m.g, Carubv10014516m.g, Carubv10014538m.g, Carubv10014563m.g, Carubv10014589m.g, Carubv10014601m.g, Carubv10014628m.g, Carubv10014658m.g, Carubv10014664m.g, Carubv10014716m.g, Carubv10014729m.g, Carubv10014751m.g, Carubv10014759m.g,
Carubv10014820m.g, Carubv10014863m.g, Carubv10014892m.g, Carubv10014900m.g, Carubv10014913m.g, Carubv10014915m.g, Carubv10014923m.g, Carubv10014932m.g, Carubv10014951m.g, Carubv10014954m.g, Carubv10014970m.g, Carubv10014981m.g, Carubv10015013m.g, Carubv10015033m.g, Carubv10015056m.g, Carubv10015081m.g, Carubv10015115m.g, Carubv10015128m.g, Carubv10015136m.g, Carubv10015149m.g, Carubv10015199m.g, Carubv10015217m.g, Carubv10015224m.g, Carubv10015256m.g, Carubv10015257m.g,
Carubv10015283m.g, Carubv10015310m.g, Carubv10015321m.g, Carubv10015330m.g, Carubv10015331m.g, Carubv10015336m.g, Carubv10015369m.g, Carubv10015407m.g, Carubv10015429m.g, Carubv10015438m.g, Carubv10015450m.g, Carubv10015456m.g, Carubv10015475m.g, Carubv10015517m.g, Carubv10015521m.g, Carubv10015528m.g, Carubv10015571m.g, Carubv10015574m.g, Carubv10015606m.g, Carubv10015630m.g, Carubv10015636m.g, Carubv10015693m.g, Carubv10015703m.g, Carubv10015710m.g, Carubv10015721m.g,
Carubv10015738m.g, Carubv10015742m.g, Carubv10015745m.g, Carubv10015749m.g, Carubv10015756m.g, Carubv10015848m.g, Carubv10015854m.g, Carubv10015855m.g, Carubv10015874m.g, Carubv10015965m.g, Carubv10015998m.g, Carubv10016005m.g, Carubv10016013m.g, Carubv10016018m.g, Carubv10016067m.g, Carubv10016072m.g, Carubv10016074m.g, Carubv10016091m.g, Carubv10016093m.g, Carubv10016097m.g, Carubv10016139m.g, Carubv10016177m.g, Carubv10016186m.g, Carubv10016193m.g, Carubv10016239m.g,
Carubv10016242m.g, Carubv10016246m.g, Carubv10016253m.g, Carubv10016258m.g, Carubv10016260m.g, Carubv10016277m.g, Carubv10016280m.g, Carubv10016327m.g, Carubv10016341m.g, Carubv10016347m.g, Carubv10016359m.g, Carubv10016444m.g, Carubv10016456m.g, Carubv10016476m.g, Carubv10016518m.g, Carubv10016535m.g, Carubv10016536m.g, Carubv10016632m.g, Carubv10016636m.g, Carubv10016682m.g, Carubv10016700m.g, Carubv10016706m.g, Carubv10016720m.g, Carubv10016731m.g, Carubv10016753m.g,
Carubv10016806m.g, Carubv10016818m.g, Carubv10016837m.g, Carubv10016854m.g, Carubv10016858m.g, Carubv10016859m.g, Carubv10016975m.g, Carubv10017007m.g, Carubv10017082m.g, Carubv10017095m.g, Carubv10017228m.g, Carubv10017306m.g, Carubv10017360m.g, Carubv10017425m.g, Carubv10017433m.g, Carubv10017463m.g, Carubv10017471m.g, Carubv10017474m.g, Carubv10017476m.g, Carubv10017483m.g, Carubv10017507m.g, Carubv10017508m.g, Carubv10017530m.g, Carubv10017542m.g, Carubv10017555m.g,
Carubv10017573m.g, Carubv10017593m.g, Carubv10017617m.g, Carubv10017620m.g, Carubv10017638m.g, Carubv10017641m.g, Carubv10017647m.g, Carubv10017659m.g, Carubv10017731m.g, Carubv10017755m.g, Carubv10017869m.g, Carubv10017902m.g, Carubv10017920m.g, Carubv10017939m.g, Carubv10017947m.g, Carubv10017960m.g, Carubv10017966m.g, Carubv10017991m.g, Carubv10018002m.g, Carubv10018034m.g, Carubv10018036m.g, Carubv10018110m.g, Carubv10018159m.g, Carubv10018183m.g, Carubv10018227m.g,
Carubv10018234m.g, Carubv10018245m.g, Carubv10018248m.g, Carubv10018310m.g, Carubv10018353m.g, Carubv10018420m.g, Carubv10018436m.g, Carubv10018486m.g, Carubv10018492m.g, Carubv10018503m.g, Carubv10018547m.g, Carubv10018575m.g, Carubv10018596m.g, Carubv10018597m.g, Carubv10018600m.g, Carubv10018601m.g, Carubv10018625m.g, Carubv10018670m.g, Carubv10018671m.g, Carubv10018685m.g, Carubv10018692m.g, Carubv10018699m.g, Carubv10018713m.g, Carubv10018719m.g, Carubv10018752m.g,
Carubv10018785m.g, Carubv10018788m.g, Carubv10018821m.g, Carubv10018867m.g, Carubv10018869m.g, Carubv10018888m.g, Carubv10018899m.g, Carubv10018919m.g, Carubv10018958m.g, Carubv10018972m.g, Carubv10018990m.g, Carubv10019038m.g, Carubv10019047m.g, Carubv10019080m.g, Carubv10019088m.g, Carubv10019117m.g, Carubv10019136m.g, Carubv10019163m.g, Carubv10019217m.g, Carubv10019246m.g, Carubv10019267m.g, Carubv10019272m.g, Carubv10019297m.g, Carubv10019312m.g, Carubv10019325m.g,
Carubv10019332m.g, Carubv10019343m.g, Carubv10019352m.g, Carubv10019355m.g, Carubv10019357m.g, Carubv10019364m.g, Carubv10019389m.g, Carubv10019398m.g, Carubv10019401m.g, Carubv10019419m.g, Carubv10019438m.g, Carubv10019446m.g, Carubv10019455m.g, Carubv10019475m.g, Carubv10019476m.g, Carubv10019526m.g, Carubv10019538m.g, Carubv10019578m.g, Carubv10019591m.g, Carubv10019601m.g, Carubv10019612m.g, Carubv10019618m.g, Carubv10019674m.g, Carubv10019783m.g, Carubv10019786m.g,
Carubv10019825m.g, Carubv10019855m.g, Carubv10019902m.g, Carubv10019928m.g, Carubv10019936m.g, Carubv10019957m.g, Carubv10019991m.g, Carubv10020012m.g, Carubv10020072m.g, Carubv10020093m.g, Carubv10020118m.g, Carubv10020138m.g, Carubv10020154m.g, Carubv10020204m.g, Carubv10020222m.g, Carubv10020251m.g, Carubv10020268m.g, Carubv10020269m.g, Carubv10020327m.g, Carubv10020375m.g, Carubv10020402m.g, Carubv10020436m.g, Carubv10020445m.g, Carubv10020464m.g, Carubv10020483m.g,
Carubv10020490m.g, Carubv10020528m.g, Carubv10020556m.g, Carubv10020606m.g, Carubv10020646m.g, Carubv10020656m.g, Carubv10020670m.g, Carubv10020673m.g, Carubv10020674m.g, Carubv10020682m.g, Carubv10020723m.g, Carubv10020728m.g, Carubv10020733m.g, Carubv10020793m.g, Carubv10020816m.g, Carubv10020830m.g, Carubv10020853m.g, Carubv10020861m.g, Carubv10020869m.g, Carubv10020891m.g, Carubv10020945m.g, Carubv10020964m.g, Carubv10020995m.g, Carubv10021058m.g, Carubv10021069m.g,
Carubv10021084m.g, Carubv10021149m.g, Carubv10021177m.g, Carubv10021238m.g, Carubv10021246m.g, Carubv10021264m.g, Carubv10021279m.g, Carubv10021293m.g, Carubv10021388m.g, Carubv10021396m.g, Carubv10021410m.g, Carubv10021422m.g, Carubv10021435m.g, Carubv10021441m.g, Carubv10021458m.g, Carubv10021483m.g, Carubv10021490m.g, Carubv10021516m.g, Carubv10021539m.g, Carubv10021561m.g, Carubv10021593m.g, Carubv10021625m.g, Carubv10021633m.g, Carubv10021643m.g, Carubv10021669m.g,
Carubv10021727m.g, Carubv10021734m.g, Carubv10021768m.g, Carubv10021802m.g, Carubv10021823m.g, Carubv10021832m.g, Carubv10021840m.g, Carubv10021841m.g, Carubv10021919m.g, Carubv10021932m.g, Carubv10021938m.g, Carubv10021954m.g, Carubv10021981m.g, Carubv10021987m.g, Carubv10021990m.g, Carubv10022007m.g, Carubv10022021m.g, Carubv10022050m.g, Carubv10022126m.g, Carubv10022180m.g, Carubv10022184m.g, Carubv10022207m.g, Carubv10022219m.g, Carubv10022221m.g, Carubv10022225m.g,
Carubv10022246m.g, Carubv10022259m.g, Carubv10022292m.g, Carubv10022308m.g, Carubv10022317m.g, Carubv10022328m.g, Carubv10022330m.g, Carubv10022346m.g, Carubv10022381m.g, Carubv10022382m.g, Carubv10022420m.g, Carubv10022432m.g, Carubv10022452m.g, Carubv10022498m.g, Carubv10022503m.g, Carubv10022548m.g, Carubv10022556m.g, Carubv10022575m.g, Carubv10022579m.g, Carubv10022647m.g, Carubv10022652m.g, Carubv10022660m.g, Carubv10022685m.g, Carubv10022767m.g, Carubv10022777m.g,
Carubv10022799m.g, Carubv10022801m.g, Carubv10022866m.g, Carubv10022887m.g, Carubv10022955m.g, Carubv10022970m.g, Carubv10022979m.g, Carubv10022995m.g, Carubv10023015m.g, Carubv10023022m.g, Carubv10023037m.g, Carubv10023042m.g, Carubv10023047m.g, Carubv10023112m.g, Carubv10023125m.g, Carubv10023206m.g, Carubv10023260m.g, Carubv10023315m.g, Carubv10023358m.g, Carubv10023386m.g, Carubv10023391m.g, Carubv10023410m.g, Carubv10023422m.g, Carubv10023426m.g, Carubv10023439m.g,
Carubv10023522m.g, Carubv10023537m.g, Carubv10023551m.g, Carubv10023588m.g, Carubv10023671m.g, Carubv10023796m.g, Carubv10023864m.g, Carubv10023901m.g, Carubv10023918m.g, Carubv10023923m.g, Carubv10023959m.g, Carubv10023970m.g, Carubv10023978m.g, Carubv10024016m.g, Carubv10024032m.g, Carubv10024041m.g, Carubv10024060m.g, Carubv10024114m.g, Carubv10024155m.g, Carubv10024199m.g, Carubv10024202m.g, Carubv10024204m.g, Carubv10024220m.g, Carubv10024240m.g, Carubv10024274m.g,
Carubv10024325m.g, Carubv10024379m.g, Carubv10024381m.g, Carubv10024442m.g, Carubv10024463m.g, Carubv10024484m.g, Carubv10024491m.g, Carubv10024500m.g, Carubv10024503m.g, Carubv10024523m.g, Carubv10024536m.g, Carubv10024537m.g, Carubv10024573m.g, Carubv10024613m.g, Carubv10024658m.g, Carubv10024681m.g, Carubv10024682m.g, Carubv10024686m.g, Carubv10024687m.g, Carubv10024692m.g, Carubv10024696m.g, Carubv10024707m.g, Carubv10024752m.g, Carubv10024760m.g, Carubv10024783m.g,
Carubv10024820m.g, Carubv10024832m.g, Carubv10024840m.g, Carubv10024844m.g, Carubv10024856m.g, Carubv10024876m.g, Carubv10024892m.g, Carubv10024915m.g, Carubv10025017m.g, Carubv10025092m.g, Carubv10025099m.g, Carubv10025130m.g, Carubv10025161m.g, Carubv10025200m.g, Carubv10025220m.g, Carubv10025223m.g, Carubv10025236m.g, Carubv10025262m.g, Carubv10025273m.g, Carubv10025278m.g, Carubv10025303m.g, Carubv10025307m.g, Carubv10025313m.g, Carubv10025350m.g, Carubv10025367m.g,
Carubv10025423m.g, Carubv10025424m.g, Carubv10025452m.g, Carubv10025464m.g, Carubv10025467m.g, Carubv10025482m.g, Carubv10025494m.g, Carubv10025530m.g, Carubv10025576m.g, Carubv10025581m.g, Carubv10025588m.g, Carubv10025599m.g, Carubv10025602m.g, Carubv10025643m.g, Carubv10025670m.g, Carubv10025695m.g, Carubv10025724m.g, Carubv10025749m.g, Carubv10025751m.g, Carubv10025754m.g, Carubv10025778m.g, Carubv10025786m.g, Carubv10025841m.g, Carubv10025853m.g, Carubv10025925m.g,
Carubv10025927m.g, Carubv10025932m.g, Carubv10025975m.g, Carubv10026025m.g, Carubv10026036m.g, Carubv10026041m.g, Carubv10026064m.g, Carubv10026096m.g, Carubv10026110m.g, Carubv10026153m.g, Carubv10026261m.g, Carubv10026270m.g, Carubv10026272m.g, Carubv10026289m.g, Carubv10026302m.g, Carubv10026306m.g, Carubv10026456m.g, Carubv10026486m.g, Carubv10026488m.g, Carubv10026509m.g, Carubv10026540m.g, Carubv10026543m.g, Carubv10026566m.g, Carubv10026604m.g, Carubv10026671m.g,
Carubv10026681m.g, Carubv10026700m.g, Carubv10026798m.g, Carubv10026831m.g, Carubv10026838m.g, Carubv10026884m.g, Carubv10026947m.g, Carubv10026974m.g, Carubv10026992m.g, Carubv10027003m.g, Carubv10027021m.g, Carubv10027049m.g, Carubv10027069m.g, Carubv10027089m.g, Carubv10027096m.g, Carubv10027161m.g, Carubv10027184m.g, Carubv10027202m.g, Carubv10027216m.g, Carubv10027243m.g, Carubv10027252m.g, Carubv10027290m.g, Carubv10027312m.g, Carubv10027314m.g, Carubv10027353m.g,
Carubv10027459m.g, Carubv10027507m.g, Carubv10027555m.g, Carubv10027573m.g, Carubv10027585m.g, Carubv10027621m.g, Carubv10027633m.g, Carubv10027657m.g, Carubv10027659m.g, Carubv10027667m.g, Carubv10027687m.g, Carubv10027703m.g, Carubv10027727m.g, Carubv10027752m.g, Carubv10027758m.g, Carubv10027800m.g, Carubv10027824m.g, Carubv10027877m.g, Carubv10027890m.g, Carubv10027896m.g, Carubv10027923m.g, Carubv10027964m.g, Carubv10028008m.g, Carubv10028054m.g, Carubv10028073m.g,
Carubv10028075m.g, Carubv10028077m.g, Carubv10028121m.g, Carubv10028138m.g, Carubv10028143m.g, Carubv10028172m.g, Carubv10028185m.g, Carubv10028203m.g, Carubv10028208m.g, Carubv10028210m.g, Carubv10028216m.g, Carubv10028217m.g, Carubv10028225m.g, Carubv10028227m.g, Carubv10028229m.g, Carubv10028249m.g, Carubv10028282m.g, Carubv10028295m.g, Carubv10028313m.g, Carubv10028318m.g, Carubv10028330m.g, Carubv10028354m.g, Carubv10028379m.g, Carubv10028382m.g, Carubv10028441m.g,
Carubv10028458m.g, Carubv10028477m.g, Carubv10028506m.g, Carubv10028530m.g, Carubv10028535m.g, Carubv10028541m.g, Carubv10028566m.g, Carubv10028571m.g, Carubv10028602m.g, Carubv10028613m.g, Carubv10028629m.g, Carubv10028646m.g, Carubv10028664m.g
